Pathway: Biotin metabolism - Porphyromonas gingivalis TDC60
KEGG pathway pgt00780
Organism: Porphyromonas gingivalis TDC60 (Prokaryotes > Bacteria > Bacteroidota > Porphyromonas)
The steps and any description are KEGG's general ones. This genome's genes are matched to them by orthology.
Class: Metabolism > Metabolism of cofactors and vitamins

Biotin biosynthesis, pimeloyl-ACP/CoA => biotin (module M00123, complete in this genome):
(1) Pimeloyl-[acyl-carrier protein] => 8-Amino-7-oxononanoate. Pimeloyl-[acyl-carrier protein] + L-Alanine <=> 8-Amino-7-oxononanoate + Acyl-carrier protein + CO2 (R10124, EC 2.3.1.47). Catalysed by 8-amino-7-oxononanoate synthase: bioF-2 (PGTDC60_1168).
(2) New starting compound: Pimeloyl-CoA => 8-Amino-7-oxononanoate. Pimeloyl-CoA + L-Alanine <=> 8-Amino-7-oxononanoate + CoA + CO2 (R03210, EC 2.3.1.47). Catalysed by 8-amino-7-oxononanoate synthase: bioF-2.
(3) 8-Amino-7-oxononanoate => 7,8-Diaminononanoate. S-Adenosyl-L-methionine + 8-Amino-7-oxononanoate <=> S-Adenosyl-4-methylthio-2-oxobutanoate + 7,8-Diaminononanoate (R03231, EC 2.6.1.62). Catalysed by adenosylmethionine---8-amino-7-oxononanoate aminotransferase: bioA (PGTDC60_1338).
(4) 7,8-Diaminononanoate => Dethiobiotin. ATP + 7,8-Diaminononanoate + CO2 <=> ADP + Orthophosphate + Dethiobiotin (R03182, EC 6.3.3.3). Catalysed by dethiobiotin synthetase: bioD (PGTDC60_0328).
(5) Dethiobiotin => Biotin. Dethiobiotin + Sulfur donor + 2 S-Adenosyl-L-methionine + 2 e- + 2 H+ <=> Biotin + 2 L-Methionine + 2 5'-Deoxyadenosine (R01078, EC 2.8.1.6). Catalysed by biotin synthase: bioB (PGTDC60_1337).

Pimeloyl-ACP biosynthesis, BioC-BioH pathway, malonyl-ACP => pimeloyl-ACP (module M00572, partly present):
(1) Malonyl-[acyl-carrier protein] => Malonyl-[acp] methyl ester. S-Adenosyl-L-methionine + Malonyl-[acyl-carrier protein] <=> S-Adenosyl-L-homocysteine + Malonyl-[acp] methyl ester (R09543, EC 2.1.1.197). Catalysed by malonyl-CoA O-methyltransferase: PGTDC60_0654.
(2) Malonyl-[acp] methyl ester => 3-Ketoglutaryl-[acp] methyl ester. Malonyl-[acp] methyl ester + Malonyl-[acyl-carrier protein] <=> 3-Ketoglutaryl-[acp] methyl ester + CO2 + Acyl-carrier protein (R10115, EC 2.3.1.179). Catalysed by 3-oxoacyl-[acyl-carrier-protein] synthase II: fabF (PGTDC60_1372).
(3) 3-Ketoglutaryl-[acp] methyl ester => 3-Hydroxyglutaryl-[acp] methyl ester. 3-Ketoglutaryl-[acp] methyl ester + NADPH + H+ <=> 3-Hydroxyglutaryl-[acp] methyl ester + NADP+ (R10116, EC 1.1.1.100). Catalysed by 3-oxoacyl-[acyl-carrier protein] reductase: fabG (PGTDC60_1210).
(4) 3-Hydroxyglutaryl-[acp] methyl ester => Enoylglutaryl-[acp] methyl ester. Reaction R10117. No gene is listed for this step.
(5) Enoylglutaryl-[acp] methyl ester => Glutaryl-[acp] methyl ester. Reaction R10118. No gene is listed for this step.
(6) Glutaryl-[acp] methyl ester => 3-Ketopimeloyl-[acp] methyl ester. Glutaryl-[acp] methyl ester + Malonyl-[acyl-carrier protein] <=> 3-Ketopimeloyl-[acp] methyl ester + CO2 + Acyl-carrier protein (R10119, EC 2.3.1.179). Catalysed by 3-oxoacyl-[acyl-carrier-protein] synthase II: fabF.
(7) 3-Ketopimeloyl-[acp] methyl ester => 3-Hydroxypimeloyl-[acp] methyl ester. 3-Ketopimeloyl-[acp] methyl ester + NADPH + H+ <=> 3-Hydroxypimeloyl-[acp] methyl ester + NADP+ (R10120, EC 1.1.1.100). Catalysed by 3-oxoacyl-[acyl-carrier protein] reductase: fabG.
(8) 3-Hydroxypimeloyl-[acp] methyl ester => Enoylpimeloyl-[acp] methyl ester. Reaction R10121. No gene is listed for this step.
(9) Enoylpimeloyl-[acp] methyl ester => Pimeloyl-[acyl-carrier protein] methyl ester. Reaction R10122. No gene is listed for this step.
(10) Pimeloyl-[acyl-carrier protein] methyl ester => Pimeloyl-[acyl-carrier protein]. Pimeloyl-[acyl-carrier protein] methyl ester + H2O <=> Pimeloyl-[acyl-carrier protein] + Methanol (R09725, EC 3.1.1.85). Catalysed by pimeloyl-[acyl-carrier protein] methyl ester esterase: PGTDC60_0653.

Further reactions:
- 8-Amino-7-(carboxyamino)nonanoate => Dethiobiotin. 8-Amino-7-(carboxyamino)nonanoate + ATP <=> Dethiobiotin + ADP + Orthophosphate (R12934, EC 6.3.3.3). Catalysed by dethiobiotin synthetase: bioD.
- Biotin => Biotinyl-5'-AMP. ATP + Biotin <=> Diphosphate + Biotinyl-5'-AMP (R01074, EC 6.3.4.15). Catalysed by BirA family transcriptional regulator, biotin operon repressor / biotin---[acetyl-CoA-carboxylase] ligase: PGTDC60_0700.
- Biotinyl-5'-AMP => Holo-[carboxylase]. Biotinyl-5'-AMP + Apo-[carboxylase] <=> AMP + Holo-[carboxylase] (R05145, EC 6.3.4.15). Catalysed by BirA family transcriptional regulator, biotin operon repressor / biotin---[acetyl-CoA-carboxylase] ligase: PGTDC60_0700.

Other genes on the map:
- bioF-3 (PGTDC60_1355): 8-amino-7-oxononanoate synthase [K00654; EC 2.3.1.50]

Modules complete in this genome:
- Biotin biosynthesis, pimeloyl-ACP/CoA => biotin (M00123)
